Purine nucleoside salvage in Notothenia coriiceps

Class: Purine metabolism. Proteins placed by automatic annotation (unreviewed entries).

Member: purine-nucleoside phosphorylase (EC 2.4.2.1). Genes: LOC104951009 (A0A6I9NLL8)
  guanosine + phosphate = alpha-D-ribose 1-phosphate + guanine [RHEA:13233]
  inosine + phosphate = alpha-D-ribose 1-phosphate + hypoxanthine [RHEA:27646]
  2'-deoxyinosine + phosphate = 2-deoxy-alpha-D-ribose 1-phosphate + hypoxanthine [RHEA:27750]
  2'-deoxyguanosine + phosphate = 2-deoxy-alpha-D-ribose 1-phosphate + guanine [RHEA:27738]
Member: purine-nucleoside phosphorylase (EC 2.4.2.1). Genes: LOC104942482 (A0A6I9MHU0), LOC104959946 (A0A6I9P6G6)
  inosine + phosphate = alpha-D-ribose 1-phosphate + hypoxanthine [RHEA:27646]
  guanosine + phosphate = alpha-D-ribose 1-phosphate + guanine [RHEA:13233]
  2'-deoxyguanosine + phosphate = 2-deoxy-alpha-D-ribose 1-phosphate + guanine [RHEA:27738]
  2'-deoxyinosine + phosphate = 2-deoxy-alpha-D-ribose 1-phosphate + hypoxanthine [RHEA:27750]
Member: purine-nucleoside phosphorylase (EC 2.4.2.1). Genes: LOC104951235 (A0A6I9NMB9)
  inosine + phosphate = alpha-D-ribose 1-phosphate + hypoxanthine [RHEA:27646]
  guanosine + phosphate = alpha-D-ribose 1-phosphate + guanine [RHEA:13233]
  2'-deoxyinosine + phosphate = 2-deoxy-alpha-D-ribose 1-phosphate + hypoxanthine [RHEA:27750]
  2'-deoxyguanosine + phosphate = 2-deoxy-alpha-D-ribose 1-phosphate + guanine [RHEA:27738]
